A KEGG organism pathway
Organism: Nakamurella sp. PAMC28650 (Prokaryotes > Bacteria > Actinomycetota > Nakamurella)
Genes are placed on KEGG's reference pathway by orthology. The organism may not use every step.

## Reactions
- 4-Methylbenzyl alcohol => p-Tolualdehyde. 4-Methylbenzyl alcohol + NAD+ <=> p-Tolualdehyde + NADH + H+ (R05282, EC 1.1.1.90). Catalysed by aryl-alcohol dehydrogenase: H7F38_22100.
- 2-Methylbenzyl alcohol => 2-Methylbenzaldehyde. 2-Methylbenzyl alcohol + NAD+ <=> 2-Methylbenzaldehyde + NADH + H+ (R05348, EC 1.1.1.90). Catalysed by aryl-alcohol dehydrogenase: H7F38_22100.
- 3-Methylbenzyl alcohol => 3-Methylbenzaldehyde. 3-Methylbenzyl alcohol + NAD+ <=> 3-Methylbenzaldehyde + NADH + H+ (R05347, EC 1.1.1.90). Catalysed by aryl-alcohol dehydrogenase: H7F38_22100.
- 2-Hydroxy-5-methyl-cis,cis-muconate <=> 2-Oxo-5-methyl-cis-muconate (R05389, EC 5.3.2.6). Catalysed by 4-oxalocrotonate tautomerase: H7F38_14915.

Name of this pathway: Xylene degradation - Nakamurella sp. PAMC28650
KEGG pathway naka00622
Class: Metabolism > Xenobiotics biodegradation and metabolism
